MapMan bin: Protein modification > cysteine disulfide formation > apoplast > atypical quiescin sulfhydryl oxidase (QSOX)
Species: Saccharum spontaneum
Database: MapMan bin assignment (PLAZA 5.0)
Identifier: 18.12.4.1
Parent bin: Protein modification > cysteine disulfide formation > apoplast

Genes assigned to this bin (4):
- Sspon.07G0002650-4D
- Sspon.07G0002650-2B
- Sspon.07G0002650-3C
- Sspon.07G0002650-1A
